LPS lipid A biosynthesis in Rhodoluna lacicola

Class: Bacterial outer membrane biogenesis. Proteins placed by automatic annotation (unreviewed entries).

Member: glucosamine-1-phosphate N-acetyltransferase (EC 2.3.1.157); UDP-N-acetylglucosamine diphosphorylase (EC 2.7.7.23). Genes: glmU (Rhola_00010160, A0A060JGG2)
  alpha-D-glucosamine 1-phosphate + acetyl-CoA = N-acetyl-alpha-D-glucosamine 1-phosphate + CoA + H(+) [RHEA:13725]
  N-acetyl-alpha-D-glucosamine 1-phosphate + UTP + H(+) = UDP-N-acetyl-alpha-D-glucosamine + diphosphate [RHEA:13509]
